Organism: Solanum lycopersicum
Source: LycoCyc Gramene table (computationally predicted pathway/genome database)

Reactions in order:
1. S-adenosyl-L-methionine + demethylmenaquinol-8 => menaquinol-8 + H+ + S-adenosyl-L-homocysteine (EC 2.1.1.163)
   enzyme: Menaquinone biosynthesis methyltransferase ubiE, encoded by SGN-U568186

Genes (1): SGN-U568186

Pathway name: menaquinone-8 biosynthesis

Identifier: MENAQUINONESYN-PWY
Synonyms: vitamin K2 biosynthesis I; menaquinone-8 biosynthesis
Pathway class: Menaquinol Biosynthesis
Linked pathways: demethylmenaquinol-8 -> demethylmenaquinol-8 biosynthesis I
Evidence in the reference record: experimental
